Isopentenyl diphosphate biosynthesis via DXP pathway in Paraburkholderia phenazinium

Class: Isoprenoid biosynthesis. Proteins placed by automatic annotation (unreviewed entries).

Sub-pathway: isopentenyl diphosphate from 1-deoxy-D-xylulose 5-phosphate
Step 1 of 6: 1-deoxy-D-xylulose-5-phosphate reductoisomerase (EC 1.1.1.267). Genes: dxr (SAMN05444165_4687, A0A1N6KTT8)
  2-C-methyl-D-erythritol 4-phosphate + NADP(+) = 1-deoxy-D-xylulose 5-phosphate + NADPH + H(+) [RHEA:13717]
Step 2 of 6: 2-C-methyl-D-erythritol 4-phosphate cytidylyltransferase (EC 2.7.7.60). Genes: ispD (SAMN05444165_4075, A0A1N6KP00)
  2-C-methyl-D-erythritol 4-phosphate + CTP + H(+) = 4-CDP-2-C-methyl-D-erythritol + diphosphate [RHEA:13429]
Step 3 of 6: 4-(cytidine 5'-diphospho)-2-C-methyl-D-erythritol kinase (EC 2.7.1.148). Genes: ispE (SAMN05444165_5963, A0A1N6L4P2)
  4-CDP-2-C-methyl-D-erythritol + ATP = 4-CDP-2-C-methyl-D-erythritol 2-phosphate + ADP + H(+) [RHEA:18437]
Step 4 of 6: 2-C-methyl-D-erythritol 2,4-cyclodiphosphate synthase (EC 4.6.1.12). Genes: ispF (SAMN05444165_4076, A0A1N6KNY8)
  4-CDP-2-C-methyl-D-erythritol 2-phosphate = 2-C-methyl-D-erythritol 2,4-cyclic diphosphate + CMP [RHEA:23864]
Step 5 of 6: (E)-4-hydroxy-3-methylbut-2-enyl-diphosphate synthase (flavodoxin) (EC 1.17.7.3). Genes: ispG (SAMN05444165_4802, A0A1N6KUP9)
  (2E)-4-hydroxy-3-methylbut-2-enyl diphosphate + oxidized [flavodoxin] + H2O + 2 H(+) = 2-C-methyl-D-erythritol 2,4-cyclic diphosphate + reduced [flavodoxin] [RHEA:43604]
Step 6 of 6: 4-hydroxy-3-methylbut-2-enyl diphosphate reductase (EC 1.17.7.4). Genes: ispH (SAMN05444165_0290, A0A1N6FN68), ispH (SAMN05444165_5631, A0A1N6L1T0)
  isopentenyl diphosphate + 2 oxidized [2Fe-2S]-[ferredoxin] + H2O = (2E)-4-hydroxy-3-methylbut-2-enyl diphosphate + 2 reduced [2Fe-2S]-[ferredoxin] + 2 H(+) [RHEA:24488]
  dimethylallyl diphosphate + 2 oxidized [2Fe-2S]-[ferredoxin] + H2O = (2E)-4-hydroxy-3-methylbut-2-enyl diphosphate + 2 reduced [2Fe-2S]-[ferredoxin] + 2 H(+) [RHEA:24825]
